L-valine degradation in Lichtheimia corymbifera JMRC:FSU:9682

Class: Amino-acid degradation. Proteins placed by automatic annotation (unreviewed entries).

Member: 3-hydroxyisobutyrate dehydrogenase (EC 1.1.1.31). Genes: LCOR_08733.1 (A0A068S629)
  3-hydroxy-2-methylpropanoate + NAD(+) = 2-methyl-3-oxopropanoate + NADH + H(+) [RHEA:17681]
